Atrazine degradation - Bradyrhizobium japonicum E109
KEGG pathway bjp00791
Organism: Bradyrhizobium japonicum E109 (Prokaryotes > Bacteria > Alphaproteobacteria > Bradyrhizobium)
Projected from a reference pathway through KEGG orthologs, so not all of it need apply to this organism.
Class: Metabolism > Xenobiotics biodegradation and metabolism

## Reactions
* Urea => CO2. Urea + H2O <=> CO2 + 2 Ammonia (R00131, EC 3.5.1.5). Catalysed by urease subunit alpha: ureC (RN69_40530), ureC (RN69_41150); urease subunit beta: ureB (RN69_40540), ureB (RN69_41155); urease subunit gamma: ureA (RN69_40545), RN69_41165.
* Urea-1-carboxylate => CO2. Urea-1-carboxylate + H2O <=> 2 CO2 + 2 Ammonia (R00005, EC 3.5.1.54). Catalysed by allophanate hydrolase: RN69_05215, RN69_18925.
* Urea => HCO3-. Urea + 2 H2O <=> HCO3- + 2 Ammonia (R13420, EC 3.5.1.5). Catalysed by urease subunit alpha: ureC; urease subunit beta: ureB; urease subunit gamma: ureA, RN69_41165.
* Cyanuric acid => 1-Carboxybiuret. Cyanuric acid + H2O <=> 1-Carboxybiuret (R12332, EC 3.5.2.15). Catalysed by cyanuric acid amidohydrolase: RN69_10315.
* 1-Carboxybiuret => Urea-1,3-dicarboxylate. 1-Carboxybiuret + H2O <=> Urea-1,3-dicarboxylate + Ammonia (R12333, EC 3.5.1.131). Catalysed by 1-carboxybiuret hydrolase: RN69_05200.
* Biuret => Urea-1-carboxylate. Biuret + H2O <=> Urea-1-carboxylate + Ammonia (R05563, EC 3.5.1.84). Catalysed by biuret amidohydrolase: RN69_17245, RN69_34200.

## Compounds on the reference map, across all species
CO2; Urea; HCO3-; Urea-1-carboxylate; Cyanamide; Atrazine; Hydroxyatrazine; N-Isopropylammelide; Cyanuric acid; Biuret; Deisopropylatrazine; Deisopropylhydroxyatrazine; N-Ethylammelide; Deethylatrazine; Deisopropyldeethylatrazine; Ammeline; Ammelide; 2-Chloro-4-hydroxy-6-amino-1,3,5-triazine; Melamine; Cyromazine; N-Cyclopropylammeline; N-Cyclopropylammelide; 1-Carboxybiuret; Urea-1,3-dicarboxylate
